Pathway: Tryptophan metabolism - Tepidiforma flava
KEGG pathway tfla00380
Organism: Tepidiforma flava (Prokaryotes > Bacteria > Chloroflexota > Tepidiforma)
Projected from a reference pathway through KEGG orthologs, so not all of it need apply to this organism.
Class: Metabolism > Amino acid metabolism

Reactions
3-Hydroxy-L-kynurenine => 3-Hydroxyanthranilate. 3-Hydroxy-L-kynurenine + H2O <=> 3-Hydroxyanthranilate + L-Alanine (R02668, EC 3.7.1.3). Catalysed by kynureninase: O0235_13875.
3-Hydroxyanthranilate => Cinnavalininate. 2 3-Hydroxyanthranilate + 4 Oxygen <=> Cinnavalininate + 2 Superoxide + 2 Hydrogen peroxide + 2 H+ (R02670, EC 1.11.1.21). Catalysed by catalase-peroxidase: katG (O0235_06780).
L-Tryptophan => Indolepyruvate. L-Tryptophan + H2O + Oxygen <=> Indolepyruvate + Ammonia + Hydrogen peroxide (R00677, EC 1.4.3.2). Catalysed by L-amino-acid oxidase: O0235_07600.
L-Formylkynurenine => Formylanthranilate. L-Formylkynurenine + H2O <=> Formylanthranilate + L-Alanine (R03936, EC 3.7.1.3). Catalysed by kynureninase: O0235_13875.
L-Kynurenine => Anthranilate. L-Kynurenine + H2O <=> Anthranilate + L-Alanine (R00987, EC 3.7.1.3). Catalysed by kynureninase: O0235_13875.
3-Hydroxykynurenamine => 4,8-Dihydroxyquinoline. 3-Hydroxykynurenamine + Oxygen <=> 4,8-Dihydroxyquinoline + Ammonia + Hydrogen peroxide (R04907, EC 1.4.3.4). Catalysed by monoamine oxidase: O0235_07600.
2-Oxoadipate => Glutaryl-CoA. 2-Oxoadipate + CoA + NAD+ <=> Glutaryl-CoA + CO2 + NADH + H+ (R01933, EC 1.2.1.-). Catalysed by dihydrolipoyl dehydrogenase: lpdA (O0235_01230).
Acetoacetyl-CoA => Acetyl-CoA. 2 Acetyl-CoA <=> CoA + Acetoacetyl-CoA (R00238, EC 2.3.1.9). Catalysed by acetyl-CoA C-acetyltransferase: O0235_05535, O0235_07385, O0235_14390.
5-Hydroxykynurenamine => 4,6-Dihydroxyquinoline. 5-Hydroxykynurenamine + H2O + Oxygen <=> 4,6-Dihydroxyquinoline + Ammonia + Hydrogen peroxide + H2O (R04908, EC 1.4.3.4). Catalysed by monoamine oxidase: O0235_07600.
Serotonin => 5-Hydroxyindoleacetaldehyde. Serotonin + H2O + Oxygen <=> 5-Hydroxyindoleacetaldehyde + Ammonia + Hydrogen peroxide (R02908, EC 1.4.3.4). Catalysed by monoamine oxidase: O0235_07600.
Tryptamine => Indole-3-acetaldehyde. Tryptamine + H2O + Oxygen <=> Indole-3-acetaldehyde + Ammonia + Hydrogen peroxide (R02173, EC 1.4.3.4). Catalysed by monoamine oxidase: O0235_07600.
